Pathway: Relaxin signaling pathway - Phocoena phocoena (harbor porpoise)
KEGG pathway pphc04926
Organism: Phocoena phocoena (harbor porpoise) (Eukaryotes > Animals > Mammals > Artiodactyla)
Derived from the reference map by orthology, which does not show that the pathway is active here.
Only part of this genome's gene assignments is listed here.
Class: Organismal Systems > Endocrine system

Interactions and regulation (reference wiring, genes placed by orthology):
Key: -> activation, -| inhibition, => induced expression, =| repressed expression, --- binding, -+- dissociation, ..> indirect effect, -/- lost interaction, ... state change.
136124771 [RLN1_2] -> RXFP1
RXFP1 --- GNAO1; GNAS/136134397 [GNAS]; GNAI3/GNAI1/GNAI2
GNAO1 -| ADCY5
GNAO1 --- GNB1 group (GNB1, GNB2, GNB3, GNB5, GNG2, GNG3, GNG4, GNG5, GNG7, GNG8, GNG10, GNG11, GNG12, GNG13, GNGT1, GNGT2)
ADCY5 -> 3',5'-Cyclic AMP
3',5'-Cyclic AMP -> PRKACA/PRKACB
PRKACA/PRKACB -> CREB1 group (CREB1, ATF2, ATF4, CREB3L4, CREB3L3, CREB3, CREB3L1, CREB3L2, CREB5, ATF6B); NFKBIA (phosphorylation)
CREB1 group => VEGFA group (VEGFA, VEGFB, VEGFC, VEGFD)
NFKBIA -+- NFKB1/RELA
NFKB1/RELA => VEGFA group; NOS2; MMP2
GNB1 group -> PIK3CB group (PIK3CB, PIK3CA, PIK3CD, PIK3R1, PIK3R2, PIK3R3)
PIK3CB group -> Phosphatidylinositol-3,4,5-trisphosphate
PIK3CB group -> RAF1 (indirect effect)
Phosphatidylinositol-3,4,5-trisphosphate -> AKT1/AKT3/AKT2; PRKCZ
PRKCZ -> ADCY5 (indirect effect)
AKT1/AKT3/AKT2 -> NOS3 (phosphorylation)
NOS3 -> Nitric oxide
Nitric oxide => MMP1; MMP2; MMP13 (indirect effect)
Nitric oxide -| SMAD2
SMAD2 => ACTA2; COL1A2 group (COL1A2, COL1A1, COL4A4, COL4A3, COL4A1, COL4A2, COL4A6, COL4A5)
RAF1 -> MAP2K1/MAP2K2 (phosphorylation)
MAP2K1/MAP2K2 -> MAPK1/MAPK3 (phosphorylation)
MAPK1/MAPK3 => VEGFA group; MMP2; NOS1 (indirect effect)
GNAS/136134397 [GNAS] -> ADCY5
GNAS/136134397 [GNAS] --- GNB1 group
GNAI3/GNAI1/GNAI2 --- GNB1 group
MMP2 -> EDN1
NOS1 -> Nitric oxide
NOS2 -> Nitric oxide
TGFB1 -> the complex of TGFBR1 + TGFBR2
the complex of TGFBR1 + TGFBR2 -> SMAD2
GNAO1 -| ADCY1 group (ADCY1, ADCY2, ADCY3, ADCY4, ADCY5, ADCY6, ADCY7, ADCY8, ADCY9)
ADCY1 group -> 3',5'-Cyclic AMP
GNAS/136134397 [GNAS] -> ADCY1 group
RLN3 -> RXFP3
RXFP3 --- GNAO1; GNAI3/GNAI1/GNAI2; ARRB1/ARRB2
RXFP3 -> EGFR (indirect effect)
GNB1 group -> PLCB2 group (PLCB2, PLCB3, PLCB1, PLCB4)
PLCB2 group -> PRKCA (indirect effect)
PRKCA -> NFKBIA (indirect effect)
PRKCA -> MAP2K4/MAP2K7; HRAS/KRAS/NRAS
HRAS/KRAS/NRAS -> RAF1
MAPK1/MAPK3 -> JUN/FOS
MAP2K4/MAP2K7 -> MAPK13 group (MAPK13, MAPK14, MAPK12, MAPK11); MAPK9/MAPK10/MAPK8 (phosphorylation)
MAPK9/MAPK10/MAPK8 -> JUN/FOS (phosphorylation)
MAPK13 group -> JUN/FOS (phosphorylation)
PIK3CB group -> SRC
SRC -> SHC1 group (SHC1, SHC2, SHC3, SHC4)
SHC1 group -> SOS2/SOS1
SOS2/SOS1 -> HRAS/KRAS/NRAS
GNAI3/GNAI1/GNAI2 -| ADCY1 group
EGFR -> GRB2
GRB2 -> SHC1 group
PLCB2 group -> D-myo-Inositol 1,4,5-trisphosphate; Diacylglycerol

Genes:
PIK3CB (136121894): phosphatidylinositol-4,5-bisphosphate 3-kinase catalytic subunit alpha/beta/delta [K00922; EC 2.7.1.153]
PIK3CA (136122218): phosphatidylinositol-4,5-bisphosphate 3-kinase catalytic subunit alpha/beta/delta [K00922; EC 2.7.1.153]
PIK3CD (136137001): phosphatidylinositol-4,5-bisphosphate 3-kinase catalytic subunit alpha/beta/delta [K00922; EC 2.7.1.153]
MMP1 (136126671): matrix metalloproteinase-1 (interstitial collagenase) [K01388; EC 3.4.24.7]
MMP2 (136140611): matrix metalloproteinase-2 (gelatinase A) [K01398; EC 3.4.24.24]
NFKB1 (136123425): nuclear factor NF-kappa-B p105 subunit [K02580]
PIK3R1 (136120986): phosphoinositide-3-kinase regulatory subunit alpha/beta/delta [K02649]
PIK3R2 (136121133): phosphoinositide-3-kinase regulatory subunit alpha/beta/delta [K02649]
PIK3R3 (136139988): phosphoinositide-3-kinase regulatory subunit alpha/beta/delta [K02649]
PRKCA (136138678): classical protein kinase C alpha type [K02677; EC 2.7.11.13]
HRAS (136127647): GTPase HRas [K02833]
SOS2 (136118126): son of sevenless [K03099]
SOS1 (136133713): son of sevenless [K03099]
RXFP1 (136123071): relaxin family peptide receptor 1 [K04306]
PRKACA (136120671): protein kinase A [K04345; EC 2.7.11.11]
PRKACB (136126694): protein kinase A [K04345; EC 2.7.11.11]
GNG12 (136129430): guanine nucleotide-binding protein G(I)/G(S)/G(O) subunit gamma-12 [K04347]
EGFR (136127833): epidermal growth factor receptor [K04361; EC 2.7.10.1]
GRB2 (136138086): growth factor receptor-bound protein 2 [K04364]
RAF1 (136129277): RAF proto-oncogene serine/threonine-protein kinase [K04366; EC 2.7.11.1]
MAP2K1 (136118026): mitogen-activated protein kinase kinase 1 [K04368; EC 2.7.12.2]
MAP2K2 (136120576): mitogen-activated protein kinase kinase 2 [K04369; EC 2.7.12.2]
MAPK1 (136133325): mitogen-activated protein kinase 1/3 [K04371; EC 2.7.11.24]
MAPK3 (136134400): mitogen-activated protein kinase 1/3 [K04371; EC 2.7.11.24]
ATF4 (136130502): cyclic AMP-dependent transcription factor ATF-4 [K04374]
FOS (136117901): proto-oncogene protein c-fos [K04379]
TGFBR2 (136128821): TGF-beta receptor type-2 [K04388; EC 2.7.11.30]
MAP2K4 (136138072): mitogen-activated protein kinase kinase 4 [K04430; EC 2.7.12.2]
MAP2K7 (136121677): mitogen-activated protein kinase kinase 7 [K04431; EC 2.7.12.2]
ARRB1 (136126755): beta-arrestin [K04439]
ARRB2 (136138453): beta-arrestin [K04439]
MAPK9 (136120654): mitogen-activated protein kinase 8/9/10 (c-Jun N-terminal kinase) [K04440; EC 2.7.11.24]
MAPK10 (136123458): mitogen-activated protein kinase 8/9/10 (c-Jun N-terminal kinase) [K04440; EC 2.7.11.24]
MAPK8 (136136253): mitogen-activated protein kinase 8/9/10 (c-Jun N-terminal kinase) [K04440; EC 2.7.11.24]
MAPK13 (136129974): p38 MAP kinase [K04441; EC 2.7.11.24]
MAPK14 (136129975): p38 MAP kinase [K04441; EC 2.7.11.24]
MAPK12 (136131549): p38 MAP kinase [K04441; EC 2.7.11.24]
MAPK11 (136131550): p38 MAP kinase [K04441; EC 2.7.11.24]
JUN (136124869): transcription factor AP-1 [K04448]
ATF2 (136125549): cyclic AMP-dependent transcription factor ATF-2 [K04450]
AKT1 (136118632): RAC serine/threonine-protein kinase [K04456; EC 2.7.11.1]
AKT3 (136136354): RAC serine/threonine-protein kinase [K04456; EC 2.7.11.1]
AKT2 (136141045): RAC serine/threonine-protein kinase [K04456; EC 2.7.11.1]
SMAD2 (136132964): mothers against decapentaplegic homolog 2 [K04500]
GNAO1 (136140604): guanine nucleotide-binding protein G(o) subunit alpha [K04534]
GNB1 (136134186): guanine nucleotide-binding protein G(I)/G(S)/G(T) subunit beta-1 [K04536]
GNB2 (136134426): guanine nucleotide-binding protein G(I)/G(S)/G(T) subunit beta-2 [K04537]
GNB5 (136143692): guanine nucleotide-binding protein subunit beta-5 [K04539]
GNG3 (136126341): guanine nucleotide-binding protein G(I)/G(S)/G(O) subunit gamma-3 [K04540]
GNG4 (136136442): guanine nucleotide-binding protein G(I)/G(S)/G(O) subunit gamma-4 [K04541]
GNG5 (136138463): guanine nucleotide-binding protein G(I)/G(S)/G(O) subunit gamma-5 [K04542]
GNG7 (136121053): guanine nucleotide-binding protein G(I)/G(S)/G(O) subunit gamma-7 [K04543]
GNG8 (136141386): guanine nucleotide-binding protein G(I)/G(S)/G(O) subunit gamma-8 [K04544]
GNG10 (136124599): guanine nucleotide-binding protein G(I)/G(S)/G(O) subunit gamma-10 [K04545]
GNG11 (136128154): guanine nucleotide-binding protein G(I)/G(S)/G(O) subunit gamma-11 [K04546]
GNG13 (136135609): guanine nucleotide-binding protein G(I)/G(S)/G(O) subunit gamma-13 [K04547]
GNGT1 (136128220): guanine nucleotide-binding protein G(T) subunit gamma-T1 [K04548]
GNGT2 (136138838): guanine nucleotide-binding protein G(I)/G(S)/G(O) subunit gamma-T2 [K04549]
GNAI3 (136123316): guanine nucleotide-binding protein G(i) subunit alpha [K04630]
GNAI1 (136128094): guanine nucleotide-binding protein G(i) subunit alpha [K04630]
GNAI2 (136129120): guanine nucleotide-binding protein G(i) subunit alpha [K04630]
GNAS (136134396): guanine nucleotide-binding protein G(s) subunit alpha [K04632]
136134397: guanine nucleotide-binding protein G(s) subunit alpha [K04632]
TGFBR1 (136124089): TGF-beta receptor type-1 [K04674; EC 2.7.11.30]
NFKBIA (136117989): NF-kappa-B inhibitor alpha [K04734]
RELA (136127446): transcription factor p65 [K04735]
VEGFA (136128819): (RefSeq) vascular endothelial growth factor A, long form isoform X1 [K05448]
VEGFC (136141797): (RefSeq) vascular endothelial growth factor C [K05449]
VEGFD (136142970): (RefSeq) vascular endothelial growth factor D [K05449]
SRC (136134900): tyrosine-protein kinase Src [K05704; EC 2.7.10.2]
PLCB2 (136119099): phosphatidylinositol phospholipase C, beta [K05858; EC 3.1.4.11]
PLCB3 (136127414): phosphatidylinositol phospholipase C, beta [K05858; EC 3.1.4.11]
PLCB1 (136134846): phosphatidylinositol phospholipase C, beta [K05858; EC 3.1.4.11]
PLCB4 (136135183): phosphatidylinositol phospholipase C, beta [K05858; EC 3.1.4.11]
CREB1 (136125547): cyclic AMP-responsive element-binding protein 1 [K05870]
COL1A2 (136127864): collagen type I alpha [K06236]
COL1A1 (136138667): collagen type I alpha [K06236]
COL4A4 (136125443): collagen type IV alpha [K06237]
COL4A3 (136125966): collagen type IV alpha [K06237]
COL4A1 (136137480): collagen type IV alpha [K06237]
COL4A2 (136137571): collagen type IV alpha [K06237]
COL4A6 (136142223): collagen type IV alpha [K06237]
COL4A5 (136142442): collagen type IV alpha [K06237]
SHC1 (136138630): SHC-transforming protein 1 [K06279]
GNB3 (136130636): guanine nucleotide-binding protein G(I)/G(S)/G(T) subunit beta-3 isoform X1 [K07825]
GNG2 (136118260): guanine nucleotide-binding protein G(I)/G(S)/G(O) subunit gamma-2 [K07826]
KRAS (136130334): GTPase KRas [K07827]
NRAS (136125894): GTPase NRas [K07828]
MMP13 (136127259): matrix metalloproteinase-13 (collagenase 3) [K07994; EC 3.4.24.-]
ADCY1 (136128092): adenylate cyclase 1 [K08041; EC 4.6.1.1]
ADCY2 (136121362): adenylate cyclase 2 [K08042; EC 4.6.1.1]
ADCY3 (136133971): adenylate cyclase 3 [K08043; EC 4.6.1.1]
ADCY4 (136119154): adenylate cyclase 4 [K08044; EC 4.6.1.1]
ADCY5 (136122921): adenylate cyclase 5 [K08045; EC 4.6.1.1]
ADCY6 (136131503): adenylate cyclase 6 [K08046; EC 4.6.1.1]
ADCY7 (136140403): adenylate cyclase 7 [K08047; EC 4.6.1.1]
ADCY8 (136137279): adenylate cyclase 8 [K08048; EC 4.6.1.1]
ADCY9 (136134798): adenylate cyclase 9 [K08049; EC 4.6.1.1]
RXFP3 (136120130): relaxin family peptide receptor 3 [K08397]
CREB5 (136128131): cyclic AMP-responsive element-binding protein 5 [K09047]
CREB3L4 (136121119): cyclic AMP-responsive element-binding protein 3 [K09048]
CREB3L3 (136121305): cyclic AMP-responsive element-binding protein 3 [K09048]
CREB3 (136124848): cyclic AMP-responsive element-binding protein 3 [K09048]
CREB3L1 (136126798): cyclic AMP-responsive element-binding protein 3 [K09048]
CREB3L2 (136128143): cyclic AMP-responsive element-binding protein 3 [K09048]
ATF6B (136128820): cyclic AMP-dependent transcription factor ATF-6 beta [K09049]
ACTA2 (136135903): actin, aortic smooth muscle [K12313]
NOS1 (136132643): nitric-oxide synthase, brain [K13240; EC 1.14.13.39]
NOS2 (136138061): nitric-oxide synthase, inducible [K13241; EC 1.14.13.39]
NOS3 (136127814): nitric-oxide synthase, endothelial [K13242; EC 1.14.13.39]
TGFB1 (136141311): (RefSeq) transforming growth factor beta-1 proprotein isoform X1 [K13375]
EDN1 (136129232): (RefSeq) endothelin-1 [K16366]
VEGFB (136127135): (RefSeq) vascular endothelial growth factor B isoform X1 [K16858]
SHC2 (136120644): SHC-transforming protein 2 [K17447]
SHC3 (136124410): SHC-transforming protein 3 [K17448]
SHC4 (136118142): SHC-transforming protein 4 [K17449]
PRKCZ (136135608): atypical protein kinase C zeta type [K18952; EC 2.7.11.13]
136124771: prorelaxin [K21998]
INSL3 (136120746): (RefSeq) insulin-like 3 [K21999]
RLN3 (136120563): (RefSeq) LOW QUALITY PROTEIN: relaxin-3 [K22000]
INSL5 (136137720): (RefSeq) LOW QUALITY PROTEIN: insulin-like peptide INSL5 [K22001]
